# Carbon fixation in photosynthetic organisms - Mycoplasmoides pneumoniae FH
KEGG pathway mpj00710
Organism: Mycoplasmoides pneumoniae FH (Prokaryotes > Bacteria > Mycoplasmatota > Mycoplasmoides)
The steps and any description are KEGG's general ones. This genome's genes are matched to them by orthology.
Class: Metabolism > Energy metabolism

[Reductive pentose phosphate cycle (Calvin cycle) (module M00165, partly present)]
(1) CO2 + D-Ribulose 1,5-bisphosphate => 3-Phospho-D-glycerate. Reaction R00024. No gene is listed for this step.
(2) 3-Phospho-D-glycerate => 3-Phospho-D-glyceroyl phosphate. ATP + 3-Phospho-D-glycerate <=> ADP + 3-Phospho-D-glyceroyl phosphate (R01512, EC 2.7.2.3). Catalysed by phosphoglycerate kinase: pgk (MPNE_0502).
(3) 3-Phospho-D-glyceroyl phosphate => D-Glyceraldehyde 3-phosphate. D-Glyceraldehyde 3-phosphate + Orthophosphate + NAD+ <=> 3-Phospho-D-glyceroyl phosphate + NADH + H+ (R01061, EC 1.2.1.12). Catalysed by glyceraldehyde 3-phosphate dehydrogenase (phosphorylating): gap (MPNE_0503).
(4) D-Glyceraldehyde 3-phosphate <=> Glycerone phosphate (R01015, EC 5.3.1.1). Catalysed by triosephosphate isomerase (TIM): tpiA (MPNE_0734).
(5) D-Glyceraldehyde 3-phosphate + Glycerone phosphate => D-Fructose 1,6-bisphosphate. D-Fructose 1,6-bisphosphate <=> Glycerone phosphate + D-Glyceraldehyde 3-phosphate (R01068, EC 4.1.2.13). Catalysed by fructose-bisphosphate aldolase, class II: fba (MPNE_0028).
(6) D-Fructose 1,6-bisphosphate => D-Fructose 6-phosphate. Reaction R00762. No gene is listed for this step.
(7) D-Fructose 6-phosphate + D-Glyceraldehyde 3-phosphate <=> D-Erythrose 4-phosphate + D-Xylulose 5-phosphate (R01067, EC 2.2.1.1). Catalysed by transketolase: tkt (MPNE_0093).
(8) D-Erythrose 4-phosphate + Glycerone phosphate => Sedoheptulose 1,7-bisphosphate. Sedoheptulose 1,7-bisphosphate <=> Glycerone phosphate + D-Erythrose 4-phosphate (R01829, EC 4.1.2.13). Catalysed by fructose-bisphosphate aldolase, class II: fba.
(9) From the product of step 7: D-Erythrose 4-phosphate + D-Fructose 6-phosphate => Sedoheptulose 7-phosphate + D-Glyceraldehyde 3-phosphate. Reaction R08575. No gene is listed for this step.
(10) From the product of step 8: Sedoheptulose 1,7-bisphosphate => Sedoheptulose 7-phosphate. Reaction R01845. No gene is listed for this step.
(11) Sedoheptulose 7-phosphate + D-Glyceraldehyde 3-phosphate <=> D-Ribose 5-phosphate + D-Xylulose 5-phosphate (R01641, EC 2.2.1.1). Catalysed by transketolase: tkt.
(12) D-Ribose 5-phosphate <=> D-Ribulose 5-phosphate (R01056, EC 5.3.1.6). Catalysed by ribose 5-phosphate isomerase B: rpiB (MPNE_0696).
(13) From the product of step 11: D-Xylulose 5-phosphate => D-Ribulose 5-phosphate. D-Ribulose 5-phosphate <=> D-Xylulose 5-phosphate (R01529, EC 5.1.3.1). Catalysed by ribulose-phosphate 3-epimerase: MPNE_0283.
(14) D-Ribulose 5-phosphate => D-Ribulose 1,5-bisphosphate. Reaction R01523. No gene is listed for this step.
